Organism: Pediococcus claussenii ATCC BAA-344, genome GCF_000237995.1 (Bacilli); 12 of 21 orthologous groups of one pathway present.

- TufA, Translation elongation factor EF-Tu, a GTPase (COG0050): PECL_RS04065 (WP_014215321.1, 395 aa)
- Pth, Peptidyl-tRNA hydrolase (COG0193; EC 3.1.1.29): PECL_RS01270 (WP_014214786.1, 185 aa)
- PrfA, Protein chain release factor RF1 (COG0216): PECL_RS03130 (WP_014215145.1, 360 aa)
- Efp, Translation elongation factor P (EF-P)/translation initiation factor 5A (eIF-5A) (COG0231): PECL_RS03555 (WP_014215230.1, 185 aa), PECL_RS05125 (WP_014215531.1, 187 aa)
- Tsf, Translation elongation factor EF-Ts (COG0264): PECL_RS04755 (WP_014215457.1, 292 aa)
- InfC, Translation initiation factor IF-3 (COG0290): PECL_RS05440 (WP_041534749.1, 166 aa)
- InfA, Translation initiation factor IF-1 (COG0361): PECL_RS06160 (WP_014215712.1, 73 aa)
- FusA, Translation elongation factor EF-G, a GTPase (COG0480): PECL_RS06280 (WP_148265546.1, 697 aa)
- InfB, Translation initiation factor IF-2, a GTPase (COG0532): PECL_RS04695 (WP_233421575.1, 723 aa)
- PrfB, Protein chain release factor PrfB (COG1186): PECL_RS02475 (WP_148265538.1, 371 aa)
- eRF1, Peptide chain release factor 1 (eRF1) (COG1503): PECL_RS07440 (WP_014215964.1, 378 aa)
- PrfC, Peptide chain release factor RF-3 (COG4108): PECL_RS05895 (WP_014215660.1, 522 aa)
Not found in this genome: SUI1 (COG0023), SUI2 (COG1093), GCD2 (COG1184), GCD7 (COG1601), TIF6 (COG1976), EFB1 (COG2092), SelB (COG3276), TEF1 (COG5256), GCD11 (COG5257)

Pathway or system: Translation factors.
